MapMan bin: Protein modification > phosphorylation > protein aspartate phosphatase superfamily > FCP phosphatase families
Species: Manihot esculenta
Database: MapMan bin assignment (MapMan store resource 540)
Identifier: 18.4.26.1
Parent bin: Protein modification > phosphorylation > protein aspartate phosphatase superfamily
Child terms with annotated genes: Protein modification > phosphorylation > protein aspartate phosphatase superfamily > FCP phosphatase families > subcluster B phosphatase (3); Protein modification > phosphorylation > protein aspartate phosphatase superfamily > FCP phosphatase families > subcluster D phosphatase (2); Protein modification > phosphorylation > protein aspartate phosphatase superfamily > FCP phosphatase families > subcluster E phosphatase (2); Protein modification > phosphorylation > protein aspartate phosphatase superfamily > FCP phosphatase families > subcluster G phosphatase (1); Protein modification > phosphorylation > protein aspartate phosphatase superfamily > FCP phosphatase families > subcluster H/CPL1-2 phosphatase (3); Protein modification > phosphorylation > protein aspartate phosphatase superfamily > FCP phosphatase families > subcluster H/CPL3-4 phosphatase (3); Protein modification > phosphorylation > protein aspartate phosphatase superfamily > FCP phosphatase families > subcluster I phosphatase (3); Protein modification > phosphorylation > protein aspartate phosphatase superfamily > FCP phosphatase families > subcluster J phosphatase (1)

Protein modification > phosphorylation > protein aspartate phosphatase superfamily > FCP phosphatase families > subcluster B phosphatase (3):
LOC110628270 LOC110602424 LOC110604772

Protein modification > phosphorylation > protein aspartate phosphatase superfamily > FCP phosphatase families > subcluster D phosphatase (2):
LOC110603538, manes.17g061000

Protein modification > phosphorylation > protein aspartate phosphatase superfamily > FCP phosphatase families > subcluster E phosphatase (2):
- LOC110619824 (CTD nuclear envelope phosphatase 1 homolog)
- LOC110625370 (CTD nuclear envelope phosphatase 1 homolog)

Protein modification > phosphorylation > protein aspartate phosphatase superfamily > FCP phosphatase families > subcluster G phosphatase (1):
LOC110611251

Protein modification > phosphorylation > protein aspartate phosphatase superfamily > FCP phosphatase families > subcluster H/CPL1-2 phosphatase (3):
- LOC110603401 (RNA polymerase II C-terminal domain phosphatase-like 1)
- LOC110605048 (RNA polymerase II C-terminal domain phosphatase-like 1)
- LOC110622610 (RNA polymerase II C-terminal domain phosphatase-like 2)

Protein modification > phosphorylation > protein aspartate phosphatase superfamily > FCP phosphatase families > subcluster H/CPL3-4 phosphatase (3):
LOC110616671 LOC110621143 LOC110622473

Protein modification > phosphorylation > protein aspartate phosphatase superfamily > FCP phosphatase families > subcluster I phosphatase (3):
LOC110610121, LOC110617475, LOC110599924

Protein modification > phosphorylation > protein aspartate phosphatase superfamily > FCP phosphatase families > subcluster J phosphatase (1):
LOC110619862
